# Nucleotide excision repair - Sporomusa carbonis
KEGG pathway scao03420
Organism: Sporomusa carbonis (Prokaryotes > Bacteria > other Bacillota > Sporomusa)
Projected from a reference pathway through KEGG orthologs, so not all of it need apply to this organism.
Class: Genetic Information Processing > Replication and repair

## Genes
* mfd (SCACP_03180): (GenBank) Transcription-repair-coupling factor [K03723; EC 5.6.2.4]
* uvrA (SCACP_31020): (GenBank) UvrABC system protein A [K03701]
* uvrB (SCACP_31030): (GenBank) UvrABC system protein B [K03702]
* uvrC (SCACP_31000): (GenBank) UvrABC system protein C [K03703]
* pcrA (SCACP_26860): (GenBank) ATP-dependent DNA helicase PcrA [K03657; EC 5.6.2.4]
* polA_1 (SCACP_22140): (GenBank) DNA polymerase I [K02335; EC 2.7.7.7]
* polA_2 (SCACP_26640): (GenBank) DNA polymerase I [K02335; EC 2.7.7.7]
* ligA (SCACP_26850): (GenBank) DNA ligase [K01972; EC 6.5.1.2]
* dinG_2 (SCACP_08330): (GenBank) 3'-5' exonuclease DinG [K10844; EC 5.6.2.3]
